RNA processing > organelle machinery > pre-mRNA splicing > plastidial RNA splicing > group-II intron splicing > splicing factor (THA8)
Quercus lobata, MapMan bin assignment (PLAZA 5.0)

Identifier: 16.11.4.1.1.7
Parent bin: RNA processing > organelle machinery > pre-mRNA splicing > plastidial RNA splicing > group-II intron splicing

Genes assigned to this bin (1):
- LOC115985678 (Pentatricopeptide repeat (PPR) superfamily protein)
